Pathway: p53 signaling pathway - Peromyscus leucopus (white-footed mouse)
KEGG pathway pleu04115
Organism: Peromyscus leucopus (white-footed mouse) (Eukaryotes > Animals > Mammals > Rodents)
Genes are placed on KEGG's reference pathway by orthology. The organism may not use every step.
Class: Cellular Processes > Cell growth and death

p53 activation is induced by a number of stress signals, including DNA damage, oxidative stress and activated oncogenes. The p53 protein is employed as a transcriptional activator of p53-regulated genes. This results in three major outputs; cell cycle arrest, cellular senescence or apoptosis. Other p53-regulated gene functions communicate with adjacent cells, repair the damaged DNA or set up positive and negative feedback loops that enhance or attenuate the functions of the p53 protein and integrate these stress responses with other signal transduction pathways.

[Interactions and regulation (reference wiring, genes placed by orthology)]
Atm activates 114685972 [CHEK2] and Tp53 by phosphorylation.
114685972 [CHEK2] activates Tp53 by phosphorylation.
Tp53 activates Mdm2.
Tp53 induces expression of Cdkn1a, Sfn, Rprm, Gadd45b/Gadd45g/Gadd45a, Gtse1, Pidd1, 114702690 [TNFRSF10A_B], Bax, Pmaip1, Tp53i3/Ei24/114691100 [EI24], Shisa5, Perp, Zmat3, Siah1, Igfbp3, Serpine1, Adgrb1, Cd82, Thbs1, Serpinb5, Ddb2, Rrm2b/Rrm2, Sesn3/Sesn1/Sesn2, Tsc2, Steap3, Mdm2, Rchy1, Ccng1/Ccng2/114695272 [CCNG1], Ppm1d, Tp73, Aifm2 and Znf385a.
Sfn inhibits the complex of Cdk1 + Ccnb1/Ccnb2.
Cdkn1a inhibits the complex of Cdk4/Cdk6 + Ccnd1/Ccnd2/Ccnd3 and the complex of Cdk2 + Ccne2/Ccne1.
Gadd45b/Gadd45g/Gadd45a inhibits the complex of Cdk1 + Ccnb1/Ccnb2.
114702690 [TNFRSF10A_B] acts indirectly on Casp8.
Casp8 activates Casp3.
Siah1 acts indirectly on 114689745 [CYC] group (114689745 [CYC], 114693819 [CYC], 114695408 [CYC], 114697928 [CYC], 114700813 [CYC], 114703574 [CYC], 114709020 [CYC], 114710287 [CYC]).
114689745 [CYC] group activates Casp9.
Casp9 activates Casp3.
Igfbp3 inhibits Igf1.
Atr activates Chek1 and Tp53 by phosphorylation.
Chek1 activates Tp53 by phosphorylation.
114698355 [CDKN2A] inhibits Mdm2.
Bcl2l1 inhibits Bax.
Bcl2 inhibits Bax.
Bbc3 induces expression of Tp53.
Bid acts indirectly on 114689745 [CYC] group.
Apaf1 activates Casp9.
Mdm4 activates Mdm2.
Mdm4 inhibits Tp53.
Ppp1r13l inhibits Tp53.

[Genes]
Tsc2 (114680760): tuberin isoform X1 [K07207]
Bbc3 (114681446): bcl-2-binding component 3 isoform X1 [K10132]
Cdk2 (114681779): cyclin-dependent kinase 2 isoform X1 [K02206; EC 2.7.11.22]
Rrm2b (114683031): ribonucleoside-diphosphate reductase subunit M2 B isoform X1 [K10808; EC 1.17.4.1]
Chek1 (114684003): serine/threonine-protein kinase Chk1 [K02216; EC 2.7.11.1]
Ei24 (114684006): etoposide-induced protein 2.4 homolog [K10134]
Bax (114684640): apoptosis regulator BAX isoform X1 [K02159]
Tp73 (114685621): tumor protein p73 [K10148]
Pmaip1 (114685740): phorbol-12-myristate-13-acetate-induced protein 1 isoform X1 [K10131]
114685972: serine/threonine-protein kinase Chk2 isoform X1 [K06641; EC 2.7.11.1]
Perp (114686101): TP53 apoptosis effector [K10136]
Sesn3 (114687400): sestrin-3 isoform X1 [K10141]
Cdk6 (114688249): cyclin-dependent kinase 6 [K02091; EC 2.7.11.22]
Gadd45b (114688301): growth arrest and DNA damage-inducible protein GADD45 beta [K04402]
Gadd45g (114689482): growth arrest and DNA damage-inducible protein GADD45 gamma [K04402]
114689745: cytochrome c [K08738]
Ccng1 (114689846): cyclin-G1 [K10145]
Gorab (114689954): RAB6-interacting golgin isoform X1 [K19748]
Atm (114690277): serine-protein kinase ATM [K04728; EC 2.7.11.1]
Ccnb2 (114690838): G2/mitotic-specific cyclin-B2 [K21770]
Atr (114690969): serine/threonine-protein kinase ATR isoform X1 [K06640; EC 2.7.11.1]
114691100: etoposide-induced 2.4 mRNA [K10134]
Tp53 (114693171): cellular tumor antigen p53 [K04451]
Mdm2 (114693314): E3 ubiquitin-protein ligase Mdm2 isoform X1 [K06643; EC 2.3.2.27]
Pidd1 (114693765): p53-induced death domain-containing protein 1 isoform X1 [K10130]
Casp3 (114693817): caspase-3 isoform X1 [K02187; EC 3.4.22.56]
114693819: cytochrome c [K08738]
Igfbp3 (114693961): insulin-like growth factor-binding protein 3 [K10138]
Ccnd1 (114694498): G1/S-specific cyclin-D1 isoform X2 [K04503]
Ccne2 (114694576): G1/S-specific cyclin-E2 isoform X1 [K06626]
114695272: cyclin G1 [K10145]
Zmat3 (114695334): zinc finger matrin-type protein 3 isoform X1 [K10137]
114695408: cytochrome c [K08738]
Znf385a (114696603): zinc finger protein 385A isoform X1 [K26543]
Rprm (114696960): protein reprimo [K10128]
Tp53i3 (114697472): quinone oxidoreductase PIG3 [K10133; EC 1.6.5.5]
114697928: cytochrome c [K08738]
Mdm4 (114698086): protein Mdm4 isoform X1 [K10127]
114698355: cyclin-dependent kinase inhibitor 2A [K06621]
Cdk1 (114698532): cyclin-dependent kinase 1 [K02087; EC 2.7.11.22, 2.7.11.23]
Rrm2 (114698849): ribonucleoside-diphosphate reductase subunit M2 isoform X1 [K10808; EC 1.17.4.1]
Ccne1 (114698889): G1/S-specific cyclin-E1 isoform X1 [K06626]
Gtse1 (114699219): G2 and S phase-expressed protein 1 [K10129]
Ppm1d (114699290): protein phosphatase 1D [K10147; EC 3.1.3.16]
Ddb2 (114699687): DNA damage-binding protein 2 [K10140]
Cd82 (114699727): CD82 antigen [K06509]
Apaf1 (114700550): apoptotic protease-activating factor 1 isoform X1 [K02084]
Igf1 (114700619): insulin-like growth factor I isoform X2 [K05459]
Bid (114700736): BH3-interacting domain death agonist [K04726]
114700813: cytochrome c [K08738]
Casp9 (114700859): caspase-9 isoform X1 [K04399; EC 3.4.22.62]
Gadd45a (114700921): growth arrest and DNA damage-inducible protein GADD45 alpha [K04402]
Ccnd2 (114701440): G1/S-specific cyclin-D2 [K10151]
Rchy1 (114701743): RING finger and CHY zinc finger domain-containing protein 1 [K10144; EC 2.3.2.27]
Ccng2 (114701766): cyclin-G2 [K10146]
114702690: tumor necrosis factor receptor superfamily member 10A/B [K04722]
Bcl2 (114702810): apoptosis regulator Bcl-2 [K02161]
Serpinb5 (114702825): serpin B5 [K10139]
114703574: cytochrome c [K08738]
Ccnb1 (114703855): G2/mitotic-specific cyclin-B1 [K05868]
Casp8 (114704437): caspase-8 [K04398; EC 3.4.22.61]
Adgrb1 (114704667): LOW QUALITY PROTEIN: adhesion G protein-coupled receptor B1 [K04596]
Aifm2 (114704753): ferroptosis suppressor protein 1 isoform X1 [K22745]
Cdk4 (114704814): cyclin-dependent kinase 4 [K02089; EC 2.7.11.22]
Shisa5 (114705192): protein shisa-5 isoform X1 [K10135]
Ccnd3 (114705331): G1/S-specific cyclin-D3 isoform X1 [K10152]
Bcl2l1 (114705602): bcl-2-like protein 1 [K04570]
Thbs1 (114705915): LOW QUALITY PROTEIN: thrombospondin-1 [K16857]
Sesn2 (114705951): sestrin-2 isoform X1 [K20394]
Sfn (114706000): 14-3-3 protein sigma [K06644]
Cdkn1a (114706157): cyclin-dependent kinase inhibitor 1 [K06625]
Sesn1 (114707519): sestrin-1 isoform X1 [K10141]
114709020: cytochrome c [K08738]
Ppp1r13l (114709835): relA-associated inhibitor isoform X1 [K27356]
Steap3 (114709936): metalloreductase STEAP3 isoform X3 [K10142; EC 1.16.1.-]
Siah1 (114709965): E3 ubiquitin-protein ligase SIAH1 isoform X1 [K04506; EC 2.3.2.27]
114710287: cytochrome c [K08738]
Serpine1 (114710323): plasminogen activator inhibitor 1 [K03982]

[Related pathways]
Cell cycle; Apoptosis; Cellular senescence
